MapMan bin: Cytoskeleton organisation > microfilament network > myosin microfilament-based motor protein activities > class VIII myosin
Species: Ananas comosus
Database: MapMan bin assignment (PLAZA 5.0)
Identifier: 20.2.4.2
Parent bin: Cytoskeleton organisation > microfilament network > myosin microfilament-based motor protein activities

Genes assigned to this bin (2):
- Aco007677
- Aco009135
